Polypeptide chain elongation in Vibrio xiamenensis

Class: Protein biosynthesis. Proteins placed by automatic annotation (unreviewed entries).

Other members. Genes: efp (SAMN04488136_11367, A0A1G8BGR7)
